One subsystem of EMBL GEMs Rhodococcus corynebacterioides NBRC 14404, a genome-scale metabolic model of Rhodococcus corynebacterioides NBRC 14404: 9 reactions and 1 gene.
The model file names no subsystems; reactions are grouped by the subsystem or pathway that their identifiers have in BiGG, VMH, KEGG or MetaCyc, so a group may be only a fragment of its pathway.

1. FASm220
   3 H+ + (S)-Methylmalonyl-CoA + 2 Nicotinamide adenine dinucleotide phosphate - reduced + Arachidic acid → CO2 + Coenzyme A + H2O + 2 Nicotinamide adenine dinucleotide phosphate + Methyl behenic acid  (cytosol)
   Genes: curA [WP_082895744_1]

2. FASm240
   3 H+ + (S)-Methylmalonyl-CoA + 2 Nicotinamide adenine dinucleotide phosphate - reduced + Methyl behenic acid → CO2 + Coenzyme A + H2O + 2 Nicotinamide adenine dinucleotide phosphate + Dimethyl lignoceric acid  (cytosol)
   Genes: curA [WP_082895744_1]

3. FASm260
   3 H+ + (S)-Methylmalonyl-CoA + 2 Nicotinamide adenine dinucleotide phosphate - reduced + Dimethyl lignoceric acid → CO2 + Coenzyme A + H2O + 2 Nicotinamide adenine dinucleotide phosphate + Tri-methyl hexacosanoate  (cytosol)
   Genes: curA [WP_082895744_1]

4. FASm280
   3 H+ + (S)-Methylmalonyl-CoA + 2 Nicotinamide adenine dinucleotide phosphate - reduced + Tri-methyl hexacosanoate → CO2 + Coenzyme A + H2O + 2 Nicotinamide adenine dinucleotide phosphate + Tetra-methyl octacosanoate  (cytosol)
   Genes: curA [WP_082895744_1]

5. PDIMAS
   2 H+ + 2 Tetra-methyl octacosanoate + Phthiocerol A → 2 H2O + Phthiocerol dimycocerosate A (Mtb)  (cytosol)

6. PREPTHS
   14 H+ + 2 Malonyl-CoA + 2 (S)-Methylmalonyl-CoA + 10 Nicotinamide adenine dinucleotide phosphate - reduced + Eicosanoyl-ACP (n-C20:0) → 2 CO2 + 4 Coenzyme A + 5 H2O + 10 Nicotinamide adenine dinucleotide phosphate + Phthiocerol precursor bound ACP  (cytosol)

7. PREPHACPH
   H2O + Phthiocerol precursor bound ACP → Acyl carrier protein + H+ + Phthiocerol precursor  (cytosol)

8. PHTHDLS
   H+ + Phthiocerol precursor → CO2 + Phthiodolone  (cytosol)

9. PHTHS
   S-Adenosyl-L-methionine + Nicotinamide adenine dinucleotide phosphate - reduced + Phthiodolone → S-Adenosyl-L-homocysteine + Nicotinamide adenine dinucleotide phosphate + Phthiocerol A  (cytosol)

Subsystem: Membrane Metabolism